S-adenosyl-L-methionine biosynthesis in Shimia aestuarii

Class: Amino-acid biosynthesis. Proteins placed by automatic annotation (unreviewed entries).

Sub-pathway: S-adenosyl-L-methionine from L-methionine
Step 1 of 1: methionine adenosyltransferase (EC 2.5.1.6). Genes: metK (SAMN04488042_10152, A0A1I4HEG5)
  L-methionine + ATP + H2O = S-adenosyl-L-methionine + phosphate + diphosphate [RHEA:21080]
